# KEGG_PHOSPHATIDYLINOSITOL_4-KINASE

Organism: Populus trichocarpa
Source: PlantGSEA

phosphatidylinositol 4-kinase

Genes (4):
Potri.004G152400, Potri.005G059000, Potri.007G109000, Potri.009G113700
